Tetrahydrofolate interconversion in Aminipila luticellarii

Class: One-carbon metabolism. Proteins placed by automatic annotation (unreviewed entries).

Member: methylenetetrahydrofolate reductase (NADH) (EC 1.5.1.54); methylenetetrahydrofolate reductase [NAD(P)H] (EC 1.5.1.20). Genes: EQM06_03635 (A0A410PYM4)
  (6S)-5-methyl-5,6,7,8-tetrahydrofolate + NAD(+) = (6R)-5,10-methylene-5,6,7,8-tetrahydrofolate + NADH + H(+) [RHEA:19821]
Member: formate--tetrahydrofolate ligase (EC 6.3.4.3). Genes: fhs (EQM06_03640, A0A410PYW3)
  (6S)-5,6,7,8-tetrahydrofolate + formate + ATP = (6R)-10-formyltetrahydrofolate + ADP + phosphate [RHEA:20221]
Member: methylenetetrahydrofolate dehydrogenase (NADP(+)) (EC 1.5.1.5); methenyltetrahydrofolate cyclohydrolase (EC 3.5.4.9). Genes: folD (EQM06_03645, A0A410PTY9)
  (6R)-5,10-methylene-5,6,7,8-tetrahydrofolate + NADP(+) = (6R)-5,10-methenyltetrahydrofolate + NADPH [RHEA:22812]
  (6R)-5,10-methenyltetrahydrofolate + H2O = (6R)-10-formyltetrahydrofolate + H(+) [RHEA:23700]
